MapMan bin: Protein modification > targeting peptide maturation > endomembrane system
Species: Actinidia chinensis
Database: MapMan bin assignment (PLAZA 5.0)
Identifier: 18.11.1
Parent bin: Protein modification > targeting peptide maturation
Child terms with annotated genes: Protein modification > targeting peptide maturation > endomembrane system > SPC endoplasmic signal peptidase complex (17); Protein modification > targeting peptide maturation > endomembrane system > site-1 protease (S1P) (2); Protein modification > targeting peptide maturation > endomembrane system > signal peptidase (SPP) (11); Protein modification > targeting peptide maturation > endomembrane system > gamma secretase complex (8)

Protein modification > targeting peptide maturation > endomembrane system > SPC endoplasmic signal peptidase complex (17):
- Actinidia15784
- Actinidia19802
- Actinidia26395
- Actinidia40465
- Actinidia23618
- Actinidia35393
- Actinidia05715
- Actinidia20702
- Actinidia23621
- Actinidia37159
- Actinidia09657
- Actinidia21994
- Actinidia24974
- Actinidia08077
- Actinidia13919
- Actinidia00934
- Actinidia26781

Protein modification > targeting peptide maturation > endomembrane system > site-1 protease (S1P) (2):
- Actinidia07413
- Actinidia32680

Protein modification > targeting peptide maturation > endomembrane system > signal peptidase (SPP) (11):
Actinidia01998, Actinidia02839, Actinidia03126, Actinidia06957, Actinidia12700, Actinidia23988, Actinidia31826, Actinidia32952, Actinidia33417, Actinidia35909, Actinidia35911

Protein modification > targeting peptide maturation > endomembrane system > gamma secretase complex (8):
Actinidia06618 Actinidia34608 Actinidia35970 Actinidia37837 Actinidia16128 Actinidia04824 Actinidia17196 Actinidia06481
